Organism: Streptomyces scabiei 87.22. Proteins placed by automatic annotation (unreviewed entries).

Sub-pathway: alpha-ribazole from 5,6-dimethylbenzimidazole
Step 1 of 2: nicotinate-nucleotide--dimethylbenzimidazole phosphoribosyltransferase (EC 2.4.2.21). Genes: cobT (SCAB_67121, C9YTS3), cobT (SCAB_74461, C9Z602)
  5,6-dimethylbenzimidazole + nicotinate beta-D-ribonucleotide = alpha-ribazole 5'-phosphate + nicotinate + H(+) [RHEA:11196]

Pathway: alpha-ribazole biosynthesis (nucleoside biosynthesis) in Streptomyces scabiei 87.22.
